L-histidine degradation into L-glutamate in Actinokineospora cianjurensis

Class: Amino-acid degradation. Proteins placed by automatic annotation (unreviewed entries).

Sub-pathway: N-formimidoyl-L-glutamate from L-histidine
Step 1 of 3: histidine ammonia-lyase (EC 4.3.1.3). Genes: CLV68_1640 (A0A421BA14)
  L-histidine = trans-urocanate + NH4(+) [RHEA:21232]
Step 2 of 3: urocanate hydratase (EC 4.2.1.49). Genes: hutU (CLV68_1641, A0A421B9B7)
  4-imidazolone-5-propanoate = trans-urocanate + H2O [RHEA:13101]
Step 3 of 3: imidazolonepropionase (EC 3.5.2.7). Genes: hutI (CLV68_1644, A0A421B9W8)
  4-imidazolone-5-propanoate + H2O = N-formimidoyl-L-glutamate [RHEA:23660]
